A KEGG organism pathway
Organism: Plutella xylostella (diamondback moth) (Eukaryotes > Animals > Insects > Lepidoptera)
Genes are placed on KEGG's reference pathway by orthology. The organism may not use every step.

## Interactions and regulation (reference wiring, genes placed by orthology)
Key: -> activation, -| inhibition, => induced expression, =| repressed expression, --- binding, -+- dissociation, ..> indirect effect, -/- lost interaction, ... state change.
LOC105384156/LOC119691088 -> InR
Ras85D -> Pi3K92E/Pi3K21B
Pi3K92E/Pi3K21B -> Phosphatidylinositol-3,4,5-trisphosphate
Phosphatidylinositol-3,4,5-trisphosphate -> Akt
Akt -> LOC105382235/LOC105387103/105382561 [ADCY8]
Akt -> TOR1/LOC105390151 (phosphorylation)
Akt -> AMPKalpha/alc/LOC105387335 (indirect effect)
LOC105382235/LOC105387103/105382561 [ADCY8] -> 3',5'-Cyclic AMP
3',5'-Cyclic AMP -> LOC105397916 group (LOC105397916, 105391055 [PKA], LOC105391054, LOC119692231)
AMPKalpha/alc/LOC105387335 -| TOR1/LOC105390151
TOR1/LOC105390151 -> S6k (phosphorylation)
TOR1/LOC105390151 -| Thor
Thor => Sod2 group (Sod2, Time, Sod1, 105383035 [SOD1], 105383036 [SOD1], 105383122 [SOD1]); Hsp69 group (Hsp69, Hsc70-4, LOC105381248, LOC105382074, LOC105389211, LOC119690407, LOC119690296, LOC119694931, LOC105381253, LOC105381255, LOC105398627, LOC105393734, LOC105395219, LOC105395220, LOC105381252, LOC105381254, LOC105383324, LOC105381443, LOC105388668, LOC105381283, LOC125490774)
InR -> Pi3K92E
Pi3K92E -> Phosphatidylinositol-3,4,5-trisphosphate
Ras85D -> 105386343 [adenylate cyclase]
105386343 [adenylate cyclase] -> 3',5'-Cyclic AMP

## Genes
LOC105384156 (105384156): bombyxin B-1 homolog [K04526]
LOC119691088 (119691088): bombyxin A-3 homolog [K04526]
InR (105397590): insulin receptor isoform X1 [K04527; EC 2.7.10.1]
Ras85D (105381032): GTPase HRas [K07827]
Pi3K92E (105394660): phosphatidylinositol 4,5-bisphosphate 3-kinase catalytic subunit delta isoform [K00922; EC 2.7.1.153]
Pi3K21B (105388447): phosphatidylinositol 3-kinase regulatory subunit gamma [K02649]
Akt (105380907): RAC serine/threonine-protein kinase [K04456; EC 2.7.11.1]
LOC105382235 (105382235): adenylate cyclase type 2 [K08042; EC 4.6.1.1]
LOC105387103 (105387103): adenylate cyclase type 6 isoform X1 [K08045; EC 4.6.1.1]
105382561: adenylyl cyclase 78C isoform X1 [K08048; EC 4.6.1.1]
LOC105397916 (105397916): cAMP-dependent protein kinase catalytic subunit alpha [K04345; EC 2.7.11.11]
105391055: cAMP-dependent protein kinase catalytic subunit 1 [K04345; EC 2.7.11.11]
LOC105391054 (105391054): cAMP-dependent protein kinase catalytic subunit alpha-like [K04345; EC 2.7.11.11]
LOC119692231 (119692231): cAMP-dependent protein kinase catalytic subunit alpha [K04345; EC 2.7.11.11]
Sod2 (105381788): superoxide dismutase [Mn], mitochondrial [K04564; EC 1.15.1.1]
LOC105398438 (105398438): catalase-like [K03781; EC 1.11.1.6]
LOC105384526 (105384526): catalase [K03781; EC 1.11.1.6]
Cat (105382676): catalase [K03781; EC 1.11.1.6]
LOC105387387 (105387387): catalase-2 [K03781; EC 1.11.1.6]
LOC105385725 (105385725): catalase [K03781; EC 1.11.1.6]
LOC105385727 (105385727): catalase [K03781; EC 1.11.1.6]
105385751: catalase [K03781; EC 1.11.1.6]
LOC105388915 (105388915): catalase-2 [K03781; EC 1.11.1.6]
LOC105394832 (105394832): catalase-2 [K03781; EC 1.11.1.6]
LOC105386823 (105386823): catalase [K03781; EC 1.11.1.6]
LOC119691251 (119691251): catalase [K03781; EC 1.11.1.6]
LOC119691657 (119691657): catalase-2 [K03781; EC 1.11.1.6]
125488565: catalase-like [K03781; EC 1.11.1.6]
Atg5 (105393038): autophagy protein 5 [K08339]
AMPKalpha (105386201): 5'-AMP-activated protein kinase catalytic subunit alpha-2 isoform X1 [K07198; EC 2.7.11.31]
alc (105395882): 5'-AMP-activated protein kinase subunit beta-1 isoform X1 [K07199]
LOC105387335 (105387335): 5'-AMP-activated protein kinase subunit gamma-2 [K07200]
LOC105390151 (105390151): serine/threonine-protein kinase mTOR [K07203; EC 2.7.11.1]
TOR1 (105390777): serine/threonine-protein kinase Tor [K07203; EC 2.7.11.1]
S6k (105380575): ribosomal protein S6 kinase beta-2 [K04688; EC 2.7.11.1]
105383035: superoxide dismutase [Cu-Zn] [K04565; EC 1.15.1.1]
105383036: superoxide dismutase [Cu-Zn]-like [K04565; EC 1.15.1.1]
105383122: superoxide dismutase [Cu-Zn] [K04565; EC 1.15.1.1]
Time (105383124): superoxide dismutase [Cu-Zn] 2 isoform X1 [K04565; EC 1.15.1.1]
Sod1 (105385148): superoxide dismutase [Cu-Zn] [K04565; EC 1.15.1.1]
Thor (105386083): eukaryotic translation initiation factor 4E-binding protein [K18644]
LOC105381248 (105381248): heat shock protein 68 [K03283]
LOC105382074 (105382074): heat shock protein 68 [K03283]
LOC105389211 (105389211): heat shock protein 68 [K03283]
Hsp69 (105388666): uncharacterized protein LOC105388666 [K03283]
Hsc70-4 (105383306): heat shock 70 kDa protein cognate 4 [K03283]
LOC119690407 (119690407): heat shock protein 68 [K03283]
LOC119690296 (119690296): heat shock protein 68 isoform X1 [K03283]
LOC119694931 (119694931): heat shock protein 68 [K03283]
LOC105381253 (105381253): protein lethal(2)essential for life [K09542]
LOC105381255 (105381255): protein lethal(2)essential for life [K09542]
LOC105398627 (105398627): alpha-crystallin A chain-like [K09542]
LOC105393734 (105393734): protein lethal(2)essential for life [K09542]
LOC105395219 (105395219): protein lethal(2)essential for life-like [K09542]
LOC105395220 (105395220): alpha-crystallin A chain-like [K09542]
LOC105381252 (105381252): protein lethal(2)essential for life-like [K09542]
LOC105381254 (105381254): protein lethal(2)essential for life-like [K09542]
LOC105383324 (105383324): protein lethal(2)essential for life-like [K09542]
LOC105381443 (105381443): heat shock protein 67B1 [K09542]
LOC105388668 (105388668): alpha-crystallin A chain [K09542]
LOC105381283 (105381283): protein lethal(2)essential for life [K09542]
LOC125490774 (125490774): protein lethal(2)essential for life-like [K09542]
HDAC1 (105394770): histone deacetylase HDAC1 [K06067; EC 3.5.1.98]
105386343: adenylate cyclase type 7 [K01768; EC 4.6.1.1]

The pathway described above: Longevity regulating pathway - multiple species - Plutella xylostella (diamondback moth)
KEGG pathway pxy04213
Class: Organismal Systems > Aging
